Organism: Paenibacillus lemnae. Proteins placed by automatic annotation (unreviewed entries).

Sub-pathway: ppGpp from GTP
Step 1 of 2: GTP diphosphokinase (EC 2.7.6.5). Genes: HII30_13425 (A0A848M9B1)
  GTP + ATP = guanosine 3'-diphosphate 5'-triphosphate + AMP [RHEA:22088]

Not placed at a step:
Other members. Genes: HII30_09575 (A0A848M4Z3), HII30_06110 (A0A848M515)

Pathway: ppGpp biosynthesis (purine metabolism) in Paenibacillus lemnae.
